Phosphatidylglycerol biosynthesis in Halomonas stenophila

Class: Phospholipid metabolism. Proteins placed by automatic annotation (unreviewed entries).

Sub-pathway: phosphatidylglycerol from CDP-diacylglycerol
Step 2 of 2: phosphatidylglycerophosphatase (EC 3.1.3.27). Genes: FHR97_001953 (A0A7W5HL22)
  a 1,2-diacyl-sn-glycero-3-phospho-(1'-sn-glycero-3'-phosphate) + H2O = a 1,2-diacyl-sn-glycero-3-phospho-(1'-sn-glycerol) + phosphate [RHEA:33751]
